Chlorocyclohexane and chlorobenzene degradation in Cycloclasticus sp. (strain P1)
Subsystem of Path2Models BMID000000142644, a genome-scale metabolic model of Cycloclasticus sp. (strain P1). It holds 2 reactions and 3 genes.
The model assigns no subsystems; reactions are grouped by the KEGG pathway of their KEGG reaction, so a group may be only a fragment of its pathway. Arrows are two-way because the pipeline did not curate directions.

reaction | equation | compartment | EC | gene rule | PMID
MNXR7517_i: benzene,NADH:oxygene 1,2-oxidoreductase | H(+) + NADH(2-) + benzene + dioxygen <-> cis-1,2-dihydrobenzene-1,2-diol + NAD(+) | intracellular | 1.14.12.3 | Q91_2219 | -
MNXR16113_i: R05446 | H2O + Cl(-) + 5-chlorohydroxyquinol + 2 NAD(+) <-> H(+) + 2 NADH(2-) + 2,5-dichloro-p-quinol + dioxygen | intracellular | 1.14.13.- | Q91_2243 or Q91_2244 | -